Organism: Cajanus cajan
Source: PlantRegMap
Method: promoter motif matches that lie in conserved elements or pass the FunTFBS conservation filter

Targets with a functional binding site (FunTFBS) (23):
C.cajan_30457, C.cajan_03145, C.cajan_01217, C.cajan_13596, C.cajan_39176, C.cajan_15555, C.cajan_26837, C.cajan_28821, C.cajan_14324, C.cajan_24068, C.cajan_30415, C.cajan_07372, C.cajan_11439, C.cajan_13516, C.cajan_01359, C.cajan_10800, C.cajan_24732, C.cajan_41943, C.cajan_25541, C.cajan_25087, C.cajan_17894, C.cajan_33425, C.cajan_14467

Targets with a motif in a conserved element (71):
C.cajan_00568, C.cajan_01306, C.cajan_01715, C.cajan_01876, C.cajan_03391, C.cajan_04843, C.cajan_05716, C.cajan_06506, C.cajan_07220, C.cajan_07611, C.cajan_08420, C.cajan_09157, C.cajan_09278, C.cajan_09722, C.cajan_09999, C.cajan_10287, C.cajan_10288, C.cajan_10893, C.cajan_12250, C.cajan_12307, C.cajan_12790, C.cajan_12924, C.cajan_14248, C.cajan_16122, C.cajan_16945,
C.cajan_17009, C.cajan_18397, C.cajan_19309, C.cajan_19361, C.cajan_20995, C.cajan_21096, C.cajan_21175, C.cajan_21248, C.cajan_21434, C.cajan_21513, C.cajan_21795, C.cajan_23815, C.cajan_25021, C.cajan_25867, C.cajan_26411, C.cajan_27107, C.cajan_28063, C.cajan_29362, C.cajan_29408, C.cajan_29531, C.cajan_29645, C.cajan_29912, C.cajan_31915, C.cajan_32801, C.cajan_33985,
C.cajan_34125, C.cajan_35307, C.cajan_35439, C.cajan_35544, C.cajan_35670, C.cajan_36329, C.cajan_36331, C.cajan_37330, C.cajan_37454, C.cajan_39695, C.cajan_41470, C.cajan_41473, C.cajan_42478, C.cajan_43205, C.cajan_43345, C.cajan_43350, C.cajan_43368, C.cajan_43731, C.cajan_44520, C.cajan_46424, C.cajan_47693

Regulon: C.cajan_23649 targets
